L-phenylalanine biosynthesis in Allopseudospirillum japonicum

Class: Amino-acid biosynthesis. Proteins placed by automatic annotation (unreviewed entries).

Sub-pathway: phenylpyruvate from prephenate
Step 1 of 1: prephenate dehydratase (EC 4.2.1.51). Genes: SAMN05421831_105132 (A0A1H6SBB5)
  prephenate + H(+) = 3-phenylpyruvate + CO2 + H2O [RHEA:21648]
Step 1 of 1: prephenate dehydratase (EC 4.2.1.51); chorismate mutase (EC 5.4.99.5). Genes: SAMN05421831_106114 (A0A1H6SMX2)
  prephenate + H(+) = 3-phenylpyruvate + CO2 + H2O [RHEA:21648]
  chorismate = prephenate [RHEA:13897]
